A KEGG organism pathway
Organism: Zingiber officinale (ginger) (Eukaryotes > Plants > Monocots > Ginger family)
Derived from the reference map by orthology, which does not show that the pathway is active here.

## Reaction sequence 1
1. D-Glyceraldehyde 3-phosphate + Pyruvate <=> 1-Deoxy-D-xylulose 5-phosphate. Pyruvate + D-Glyceraldehyde 3-phosphate <=> 1-Deoxy-D-xylulose 5-phosphate + CO2 (R05636, EC 2.2.1.7). Catalysed by 1-deoxy-D-xylulose-5-phosphate synthase: 121979243, 121979370, 121979372, 121979373, 121984002, 121984003, 121984004, 121988496, 121989456, 121997372, 121998401, 121998402, 122001545, 122002966, 122005842, 122007218, 122007928, 122014226, 122040603, 122045132, 122051277, 122051838, 122055809, 122056369.
2. 1-Deoxy-D-xylulose 5-phosphate => 2-C-Methyl-D-erythritol 4-phosphate. 2-C-Methyl-D-erythritol 4-phosphate + NADP+ <=> 1-Deoxy-D-xylulose 5-phosphate + NADPH + H+ (R05688, EC 1.1.1.267). Catalysed by 1-deoxy-D-xylulose-5-phosphate reductoisomerase: 121981915, 121985755, 122010235, 122016433, 122037593, 122037826.
3. 2-C-Methyl-D-erythritol 4-phosphate => 4-(Cytidine 5'-diphospho)-2-C-methyl-D-erythritol. 2-C-Methyl-D-erythritol 4-phosphate + CTP <=> 4-(Cytidine 5'-diphospho)-2-C-methyl-D-erythritol + Diphosphate (R05633, EC 2.7.7.60). Catalysed by 2-C-methyl-D-erythritol 4-phosphate cytidylyltransferase: 121991584, 122038957.
4. 4-(Cytidine 5'-diphospho)-2-C-methyl-D-erythritol => 2-Phospho-4-(cytidine 5'-diphospho)-2-C-methyl-D-erythritol. 4-(Cytidine 5'-diphospho)-2-C-methyl-D-erythritol + ATP <=> 2-Phospho-4-(cytidine 5'-diphospho)-2-C-methyl-D-erythritol + ADP (R05634, EC 2.7.1.148). Catalysed by 4-diphosphocytidyl-2-C-methyl-D-erythritol kinase: 121988991, 121988994, 121995288, 121997931, 122011484, 122016295.
5. 2-Phospho-4-(cytidine 5'-diphospho)-2-C-methyl-D-erythritol => 2-C-Methyl-D-erythritol 2,4-cyclodiphosphate. 2-Phospho-4-(cytidine 5'-diphospho)-2-C-methyl-D-erythritol <=> 2-C-Methyl-D-erythritol 2,4-cyclodiphosphate + CMP (R05637, EC 4.6.1.12). Catalysed by 2-C-methyl-D-erythritol 2,4-cyclodiphosphate synthase: 121981314, 121985184, 122001894, 122006168.
6. 2-C-Methyl-D-erythritol 2,4-cyclodiphosphate => 1-Hydroxy-2-methyl-2-butenyl 4-diphosphate. 2-C-Methyl-D-erythritol 2,4-cyclodiphosphate + 2 Reduced ferredoxin <=> 1-Hydroxy-2-methyl-2-butenyl 4-diphosphate + H2O + 2 Oxidized ferredoxin (R08689, EC 1.17.7.1). Catalysed by (E)-4-hydroxy-3-methylbut-2-enyl-diphosphate synthase: 121982384, 121982386, 121986275, 121986276, 121989754, 121998706, 122042752, 122047260, 122051563, 122056090. Alternatively: 1-Hydroxy-2-methyl-2-butenyl 4-diphosphate + H2O + Oxidized flavodoxin <=> 2-C-Methyl-D-erythritol 2,4-cyclodiphosphate + Reduced flavodoxin (R10859, EC 1.17.7.3). Catalysed by (E)-4-hydroxy-3-methylbut-2-enyl-diphosphate synthase: 121982384, 121982386, 121986275, 121986276, 121989754, 121998706, 122042752, 122047260, 122051563, 122056090.
7. 1-Hydroxy-2-methyl-2-butenyl 4-diphosphate => Isopentenyl diphosphate. 1-Hydroxy-2-methyl-2-butenyl 4-diphosphate + 2 Reduced ferredoxin + 2 H+ <=> Isopentenyl diphosphate + 2 Oxidized ferredoxin + H2O (R05884, EC 1.17.7.4). Catalysed by 4-hydroxy-3-methylbut-2-en-1-yl diphosphate reductase: 121982087, 121985963, 121992415, 121992595, 122036424, 122041736, 122046262.
8. Isopentenyl diphosphate <=> Dimethylallyl diphosphate (R01123, EC 5.3.3.2). Catalysed by isopentenyl-diphosphate Delta-isomerase: 121969525, 121974658, 122041289, 122045783.

## Reaction sequence 2
1. Acetyl-CoA <=> Acetoacetyl-CoA. 2 Acetyl-CoA <=> CoA + Acetoacetyl-CoA (R00238, EC 2.3.1.9). Catalysed by acetyl-CoA C-acetyltransferase: 122026866, 122029512, 122032178, 122034576.
2. Acetoacetyl-CoA + Acetyl-CoA => (S)-3-Hydroxy-3-methylglutaryl-CoA. (S)-3-Hydroxy-3-methylglutaryl-CoA + CoA <=> Acetyl-CoA + H2O + Acetoacetyl-CoA (R01978, EC 2.3.3.10). Catalysed by hydroxymethylglutaryl-CoA synthase: 121989657, 121998607, 122051679, 122056210.
3. (S)-3-Hydroxy-3-methylglutaryl-CoA => (R)-Mevalonate. (R)-Mevalonate + CoA + 2 NADP+ <=> (S)-3-Hydroxy-3-methylglutaryl-CoA + 2 NADPH + 2 H+ (R02082, EC 1.1.1.34). Catalysed by hydroxymethylglutaryl-CoA reductase (NADPH): 121969888, 121974998, 121980478, 121981507, 121984392, 122008140, 122016369, 122038097.
4. (R)-Mevalonate => (R)-5-Phosphomevalonate. ATP + (R)-Mevalonate <=> ADP + (R)-5-Phosphomevalonate (R02245, EC 2.7.1.36). Catalysed by mevalonate kinase: 122020545, 122024528, 122030813, 122033314.
5. (R)-5-Phosphomevalonate => (R)-5-Diphosphomevalonate. ATP + (R)-5-Phosphomevalonate <=> ADP + (R)-5-Diphosphomevalonate (R03245, EC 2.7.4.2). Catalysed by phosphomevalonate kinase: 121989113, 121998074.
6. (R)-5-Diphosphomevalonate => Isopentenyl diphosphate. ATP + (R)-5-Diphosphomevalonate <=> ADP + Orthophosphate + Isopentenyl diphosphate + CO2 (R01121, EC 4.1.1.33). Catalysed by diphosphomevalonate decarboxylase: 121978605, 122002327, 122006586.
7. Isopentenyl diphosphate <=> Dimethylallyl diphosphate. Reaction R01123 (121969525, 121974658, 122041289, 122045783), as in step 8 of reaction sequence 1.

## Reaction sequence 3
1. Dimethylallyl diphosphate + Isopentenyl diphosphate => Geranyl diphosphate. Dimethylallyl diphosphate + Isopentenyl diphosphate <=> Diphosphate + Geranyl diphosphate (R01658, EC 2.5.1.1). Catalysed by farnesyl diphosphate synthase: 122053212; geranylgeranyl diphosphate synthase, type II: 121969967, 121970335, 121970337, 121970338, 121975102, 121975424, 121975425, 121977691, 121977692, 121981275, 121985148, 121997722, 122001864, 122006143, 122020963, 122024771, 122028180, 122029775, 122032394, 122034863, 122042188, 122046719, 122049400; geranyl diphosphate synthase: 121993068, 121997055, 122041825, 122046346.
2. Geranyl diphosphate + Isopentenyl diphosphate => trans,trans-Farnesyl diphosphate. Geranyl diphosphate + Isopentenyl diphosphate <=> Diphosphate + trans,trans-Farnesyl diphosphate (R02003, EC 2.5.1.10). Catalysed by farnesyl diphosphate synthase: 122053212; geranylgeranyl diphosphate synthase, type II: 121969967, 121970335, 121970337, 121970338, 121975102, 121975424, 121975425, 121977691, 121977692, 121981275, 121985148, 121997722, 122001864, 122006143, 122020963, 122024771, 122028180, 122029775, 122032394, 122034863, 122042188, 122046719, 122049400.
3. trans,trans-Farnesyl diphosphate + Isopentenyl diphosphate => Geranylgeranyl diphosphate. trans,trans-Farnesyl diphosphate + Isopentenyl diphosphate <=> Diphosphate + Geranylgeranyl diphosphate (R02061, EC 2.5.1.29). Catalysed by geranylgeranyl diphosphate synthase, type II: 121969967, 121970335, 121970337, 121970338, 121975102, 121975424, 121975425, 121977691, 121977692, 121981275, 121985148, 121997722, 122001864, 122006143, 122020963, 122024771, 122028180, 122029775, 122032394, 122034863, 122042188, 122046719, 122049400.

## Further reactions
Isopentenyl phosphate => Isopentenyl diphosphate. ATP + Isopentenyl phosphate <=> ADP + Isopentenyl diphosphate (R10093, EC 2.7.4.26). Catalysed by isopentenyl phosphate kinase: 122020163, 122023954.
1-Hydroxy-2-methyl-2-butenyl 4-diphosphate => Dimethylallyl diphosphate. Dimethylallyl diphosphate + 2 Oxidized ferredoxin + H2O <=> 1-Hydroxy-2-methyl-2-butenyl 4-diphosphate + 2 Reduced ferredoxin + 2 H+ (R08210, EC 1.17.7.4). Catalysed by 4-hydroxy-3-methylbut-2-en-1-yl diphosphate reductase: 121982087, 121985963, 121992415, 121992595, 122036424, 122041736, 122046262.
Geranyl diphosphate => all-trans-Nonaprenyl diphosphate. Geranyl diphosphate + 7 Isopentenyl diphosphate <=> all-trans-Nonaprenyl diphosphate + 7 Diphosphate (R09250, EC 2.5.1.84). Catalysed by all-trans-nonaprenyl-diphosphate synthase: 121981590, 121985468, 122002606, 122006850.
trans,trans-Farnesyl diphosphate => ditrans,polycis-Polyprenyl diphosphate. trans,trans-Farnesyl diphosphate + n Isopentenyl diphosphate <=> ditrans,polycis-Polyprenyl diphosphate + n Diphosphate (R05556, EC 2.5.1.87). Catalysed by ditrans,polycis-polyprenyl diphosphate synthase: 121979296, 121983027, 121983944, 122010543, 122016526, 122038242, 122042239, 122046770.
(2E,6E)-Farnesol => trans,trans-Farnesyl phosphate. (2E,6E)-Farnesol + CTP <=> trans,trans-Farnesyl phosphate + CDP (R09849, EC 2.7.1.216). Catalysed by farnesol kinase: 122008528, 122016333, 122036007, 122036023.
trans,trans-Farnesyl diphosphate => S-Farnesyl protein. trans,trans-Farnesyl diphosphate + Protein-cysteine <=> S-Farnesyl protein + Diphosphate (R09844, EC 2.5.1.58). Catalysed by protein farnesyltransferase subunit beta: 122051484; protein farnesyltransferase/geranylgeranyltransferase type-1 subunit alpha: 121988637, 121997520.
S-Farnesyl protein => Protein C-terminal S-farnesyl-L-cysteine. S-Farnesyl protein + H2O <=> Protein C-terminal S-farnesyl-L-cysteine + Peptide (R09845, EC 3.4.24.84). Catalysed by STE24 endopeptidase: 121980778, 122036724; intramembrane prenyl-peptidase: 122020787, 122025540.
Protein C-terminal S-farnesyl-L-cysteine => Protein C-terminal S-farnesyl-L-cysteine methyl ester. S-Adenosyl-L-methionine + Protein C-terminal S-farnesyl-L-cysteine <=> S-Adenosyl-L-homocysteine + Protein C-terminal S-farnesyl-L-cysteine methyl ester (R04496, EC 2.1.1.100). Catalysed by protein-S-isoprenylcysteine O-methyltransferase: 122027321, 122029576, 122030833, 122035384.
Protein C-terminal S-farnesyl-L-cysteine methyl ester => Protein C-terminal S-farnesyl-L-cysteine. Protein C-terminal S-farnesyl-L-cysteine + Methanol <=> Protein C-terminal S-farnesyl-L-cysteine methyl ester + H2O (R09846, EC 3.1.1.-). Catalysed by prenylcysteine alpha-carboxyl methylesterase: 121970430, 122028848, 122037590, 122037825.
Farnesylcysteine => 2-trans,6-trans-Farnesal. Farnesylcysteine + Oxygen + H2O <=> 2-trans,6-trans-Farnesal + L-Cysteine + Hydrogen peroxide (R09562, EC 1.8.3.5, 1.8.3.6). Catalysed by prenylcysteine oxidase / farnesylcysteine lyase: 121980544, 121984447.
(2E,6E)-Farnesol <=> 2-trans,6-trans-Farnesal. (2E,6E)-Farnesol + NAD+ <=> 2-trans,6-trans-Farnesal + NADH + H+ (R10412, EC 1.1.1.354). Catalysed by NAD+-dependent farnesol dehydrogenase: 122008974, 122014952.
Geranylgeranyl diphosphate => Phytyl diphosphate. Geranylgeranyl diphosphate + 3 H+ + 3 NADPH <=> Phytyl diphosphate + 3 NADP+ (R02063, EC 1.3.1.83). Catalysed by geranylgeranyl diphosphate/geranylgeranyl-bacteriochlorophyllide a reductase: 121981453, 122025374, 122038090, 122056583.
Geranylgeranyl diphosphate => all-trans-Nonaprenyl diphosphate. Geranylgeranyl diphosphate + 5 Isopentenyl diphosphate <=> all-trans-Nonaprenyl diphosphate + 5 Diphosphate (R09251, EC 2.5.1.85). Catalysed by all-trans-nonaprenyl-diphosphate synthase: 121981590, 121985468, 122002606, 122006850.

## Compounds on the reference map, across all species
Pyruvate; Acetyl-CoA; D-Glyceraldehyde 3-phosphate; Isopentenyl diphosphate; Dimethylallyl diphosphate; Acetoacetyl-CoA; Geranyl diphosphate; Geranylgeranyl diphosphate; (S)-3-Hydroxy-3-methylglutaryl-CoA; (R)-Mevalonate; trans,trans-Farnesyl diphosphate; (R)-5-Phosphomevalonate; (2E,6E)-Farnesol; (R)-5-Diphosphomevalonate; all-trans-Hexaprenyl diphosphate; cis-1,4-Polyisoprene; 2-trans,6-trans-Farnesal; all-trans-Nonaprenyl diphosphate; all-trans-Octaprenyl diphosphate; all-trans-Heptaprenyl diphosphate; all-trans-Pentaprenyl diphosphate; Protein C-terminal S-farnesyl-L-cysteine; di-trans,poly-cis-Undecaprenyl diphosphate; Protein C-terminal S-farnesyl-L-cysteine methyl ester; Phytyl diphosphate; ditrans,polycis-Polyprenyl diphosphate; Polyprenol; 2-C-Methyl-D-erythritol 4-phosphate; 4-(Cytidine 5'-diphospho)-2-C-methyl-D-erythritol; 2-Phospho-4-(cytidine 5'-diphospho)-2-C-methyl-D-erythritol; 1-Deoxy-D-xylulose 5-phosphate; 2-C-Methyl-D-erythritol 2,4-cyclodiphosphate; 1-Hydroxy-2-methyl-2-butenyl 4-diphosphate; Isoprene; 2-cis,6-trans-Farnesyl diphosphate; all-trans-Decaprenyl diphosphate; trans,octacis-Decaprenyl diphosphate; Farnesylcysteine; 2-cis,6-cis-Farnesyl diphosphate; tritrans,heptacis-Undecaprenyl diphosphate; trans,polycis-Polyprenyl diphosphate; S-Farnesyl protein; trans,trans-Farnesyl phosphate; Isopentenyl phosphate; (R)-Mevalonate 3-phosphate; (R)-Mevalonate 3,5-bisphosphate; trans-Anhydromevalonate 5-phosphate

This pathway is Terpenoid backbone biosynthesis - Zingiber officinale (ginger).
KEGG pathway zof00900
Class: Metabolism > Metabolism of terpenoids and polyketides

Terpenoids, also known as isoprenoids, are a large class of natural products consisting of isoprene (C5) units. There are two biosynthetic pathways, the mevalonate pathway and the non-mevalonate pathway or the MEP/DOXP pathway, for the terpenoid building blocks: isopentenyl diphosphate (IPP) and dimethylallyl diphosphate (DMAPP). The action of prenyltransferases then generates higher-order building blocks: geranyl diphosphate (GPP), farsenyl diphosphate (FPP), and geranylgeranyl diphosphate (GGPP), which are the precursors of monoterpenoids (C10), sesquiterpenoids (C15), and diterpenoids (C20), respectively. Condensation of these building blocks gives rise to the precursors of sterols (C30) and carotenoids (C40). The MEP/DOXP pathway is absent in higher animals and fungi, but in green plants the MEP/DOXP and mevalonate pathways co-exist in separate cellular compartments. The MEP/DOXP pathway, operating in the plastids, is responsible for the formation of essential oil monoterpenes and linalyl acetate, some sesquiterpenes, diterpenes, and carotenoids and phytol. The mevalonate pathway, operating in the cytosol, gives rise to triterpenes, sterols, and most sesquiterpenes.

## Modules complete in this genome
C10-C20 isoprenoid biosynthesis, bacteria (M00364)
C10-C20 isoprenoid biosynthesis, plants (M00366)
C5 isoprenoid biosynthesis, mevalonate pathway (M00095)
C5 isoprenoid biosynthesis, non-mevalonate pathway (M00096)

## Related pathways
Glycolysis / Gluconeogenesis; Steroid biosynthesis; Ubiquinone and other terpenoid-quinone biosynthesis; Cysteine and methionine metabolism; N-Glycan biosynthesis; Monoterpenoid biosynthesis; Diterpenoid biosynthesis; Carotenoid biosynthesis; Zeatin biosynthesis; Sesquiterpenoid and triterpenoid biosynthesis
